# Chromatin organisation > post-translational histone modification > histone acetylation > NuA4 histone acetyltransferase complex > assembly platform > assembly platform component TRA1

Organism: Populus trichocarpa
Source: MapMan bin assignment (PLAZA 5.0)

Genes assigned to this bin (3):
- Potri.007G057900
- LOC7486566 (uncharacterized LOC7486566)
- LOC18101081 (uncharacterized LOC18101081)

Identifier: 12.3.1.1.2.2
Parent bin: Chromatin organisation > post-translational histone modification > histone acetylation > NuA4 histone acetyltransferase complex > assembly platform
